Organism: Chara braunii
Source: MapMan bin assignment (PLAZA 5.0)

Nucleoporin (1):
CBR_g15955

MapMan bin: Protein translocation > nucleus > nucleocytoplasmic transport > nuclear pore complex (NPC) > cytoplasmic filaments
Identifier: 23.5.1.1.7
Parent bin: Protein translocation > nucleus > nucleocytoplasmic transport > nuclear pore complex (NPC)
Child terms with annotated genes: Protein translocation > nucleus > nucleocytoplasmic transport > nuclear pore complex (NPC) > cytoplasmic filaments > nucleoporin (CG1) (1)
